# Lysine biosynthesis - Bifidobacterium angulatum
KEGG pathway bang00300
Organism: Bifidobacterium angulatum (Prokaryotes > Bacteria > Actinomycetota > Bifidobacterium)
Derived from the reference map by orthology, which does not show that the pathway is active here.
Class: Metabolism > Amino acid metabolism

## Lysine biosynthesis, succinyl-DAP pathway, aspartate => lysine (module M00016, complete in this genome)
1) L-Aspartate => 4-Phospho-L-aspartate. ATP + L-Aspartate <=> ADP + 4-Phospho-L-aspartate (R00480, EC 2.7.2.4). Catalysed by aspartate kinase: BBAG_1368.
2) 4-Phospho-L-aspartate => L-Aspartate 4-semialdehyde. L-Aspartate 4-semialdehyde + Orthophosphate + NADP+ <=> 4-Phospho-L-aspartate + NADPH + H+ (R02291, EC 1.2.1.11). Catalysed by aspartate-semialdehyde dehydrogenase: BBAG_1366.
3) L-Aspartate 4-semialdehyde => (2S,4S)-4-Hydroxy-2,3,4,5-tetrahydrodipicolinate. L-Aspartate 4-semialdehyde + Pyruvate <=> (2S,4S)-4-Hydroxy-2,3,4,5-tetrahydrodipicolinate + H2O (R10147, EC 4.3.3.7). Catalysed by 4-hydroxy-tetrahydrodipicolinate synthase: BBAG_0463.
4) (2S,4S)-4-Hydroxy-2,3,4,5-tetrahydrodipicolinate => 2,3,4,5-Tetrahydrodipicolinate. 2,3,4,5-Tetrahydrodipicolinate + NAD+ + H2O <=> (2S,4S)-4-Hydroxy-2,3,4,5-tetrahydrodipicolinate + NADH + H+ (R04198, EC 1.17.1.8). Catalysed by 4-hydroxy-tetrahydrodipicolinate reductase: BBAG_0462. Alternatively: 2,3,4,5-Tetrahydrodipicolinate + NADP+ + H2O <=> (2S,4S)-4-Hydroxy-2,3,4,5-tetrahydrodipicolinate + NADPH + H+ (R04199, EC 1.17.1.8). Catalysed by 4-hydroxy-tetrahydrodipicolinate reductase: BBAG_0462.
5) 2,3,4,5-Tetrahydrodipicolinate => N-Succinyl-2-L-amino-6-oxoheptanedioate. Succinyl-CoA + 2,3,4,5-Tetrahydrodipicolinate + H2O <=> CoA + N-Succinyl-2-L-amino-6-oxoheptanedioate (R04365, EC 2.3.1.117). Catalysed by 2,3,4,5-tetrahydropyridine-2,6-dicarboxylate N-succinyltransferase: BBAG_0372.
6) N-Succinyl-2-L-amino-6-oxoheptanedioate <=> N-Succinyl-LL-2,6-diaminoheptanedioate. N-Succinyl-LL-2,6-diaminoheptanedioate + 2-Oxoglutarate <=> N-Succinyl-2-L-amino-6-oxoheptanedioate + L-Glutamate (R04475, EC 2.6.1.17). Catalysed by acetylornithine/N-succinyldiaminopimelate aminotransferase: BBAG_0766, BBAG_1099.
7) N-Succinyl-LL-2,6-diaminoheptanedioate => LL-2,6-Diaminoheptanedioate. N-Succinyl-LL-2,6-diaminoheptanedioate + H2O <=> Succinate + LL-2,6-Diaminoheptanedioate (R02734, EC 3.5.1.18). Catalysed by succinyl-diaminopimelate desuccinylase: BBAG_0130.
8) LL-2,6-Diaminoheptanedioate <=> meso-2,6-Diaminoheptanedioate (R02735, EC 5.1.1.7). Catalysed by diaminopimelate epimerase: BBAG_0389.
9) meso-2,6-Diaminoheptanedioate => L-Lysine. meso-2,6-Diaminoheptanedioate <=> L-Lysine + CO2 (R00451, EC 4.1.1.20). Catalysed by diaminopimelate decarboxylase: BBAG_0123.

## Further reactions
  meso-2,6-Diaminoheptanedioate => UDP-N-acetylmuramoyl-L-alanyl-gamma-D-glutamyl-meso-2,6-diaminopimelate. ATP + UDP-N-acetylmuramoyl-L-alanyl-D-glutamate + meso-2,6-Diaminoheptanedioate <=> ADP + Orthophosphate + UDP-N-acetylmuramoyl-L-alanyl-gamma-D-glutamyl-meso-2,6-diaminopimelate (R02788, EC 6.3.2.13). Catalysed by UDP-N-acetylmuramoyl-L-alanyl-D-glutamate--2,6-diaminopimelate ligase: BBAG_0557, BBAG_0556.
  UDP-N-acetylmuramoyl-L-alanyl-gamma-D-glutamyl-meso-2,6-diaminopimelate => UDP-N-acetylmuramoyl-L-alanyl-D-glutamyl-6-carboxy-L-lysyl-D-alanyl-D-alanine. ATP + UDP-N-acetylmuramoyl-L-alanyl-gamma-D-glutamyl-meso-2,6-diaminopimelate + D-Alanyl-D-alanine <=> ADP + Orthophosphate + UDP-N-acetylmuramoyl-L-alanyl-D-glutamyl-6-carboxy-L-lysyl-D-alanyl-D-alanine (R04617, EC 6.3.2.10). Catalysed by UDP-N-acetylmuramoyl-tripeptide--D-alanyl-D-alanine ligase: BBAG_0505.
  L-Homoserine <=> L-Aspartate 4-semialdehyde. L-Homoserine + NAD+ <=> L-Aspartate 4-semialdehyde + NADH + H+ (R01773, EC 1.1.1.3). Catalysed by homoserine dehydrogenase: BBAG_0124.
  L-Homoserine <=> L-Aspartate 4-semialdehyde. L-Homoserine + NADP+ <=> L-Aspartate 4-semialdehyde + NADPH + H+ (R01775, EC 1.1.1.3). Catalysed by homoserine dehydrogenase: BBAG_0124.

## Modules complete in this genome
  Lysine biosynthesis, succinyl-DAP pathway, aspartate => lysine (M00016)
